# Porphyrin metabolism - Saccharomonospora xinjiangensis
KEGG pathway sacc00860
Organism: Saccharomonospora xinjiangensis (Prokaryotes > Bacteria > Actinomycetota > Saccharomonospora)
Genes are placed on KEGG's reference pathway by orthology. The organism may not use every step.
Class: Metabolism > Metabolism of cofactors and vitamins

Porphyrins are a group of chemical compounds with the backbone ring structure consisting of four linked pyrrole units. Metal complexes of porphyrins, as well as those of corrinoids with the one-carbon shorter ring structure, play important biological roles. They include iron-containing heme, magnesium-containing chlorophyll, nickel-containing coenzyme F430 and cobalt-containing cobamide (such as vitamin B12 coenzyme) as shown in this map.

Heme biosynthesis, bacteria, glutamyl-tRNA => coproporphyrin III => heme (module M00926, complete in this genome):
Step 1: L-Glutamyl-tRNA(Glu) => (S)-4-Amino-5-oxopentanoate. L-Glutamyl-tRNA(Glu) + NADPH + H+ <=> (S)-4-Amino-5-oxopentanoate + tRNA(Glu) + NADP+ (R04109, EC 1.2.1.70). Catalysed by glutamyl-tRNA reductase: hemA (EYD13_01650).
Step 2: (S)-4-Amino-5-oxopentanoate => 5-Aminolevulinate. 5-Aminolevulinate <=> (S)-4-Amino-5-oxopentanoate (R02272, EC 5.4.3.8). Catalysed by glutamate-1-semialdehyde 2,1-aminomutase: hemL (EYD13_01685).
Step 3: 5-Aminolevulinate => Porphobilinogen. 2 5-Aminolevulinate <=> Porphobilinogen + 2 H2O (R00036, EC 4.2.1.24). Catalysed by porphobilinogen synthase: hemB (EYD13_01665).
Step 4: Porphobilinogen => Hydroxymethylbilane. 4 Porphobilinogen + H2O <=> Hydroxymethylbilane + 4 Ammonia (R00084, EC 2.5.1.61). Catalysed by hydroxymethylbilane synthase: hemC (EYD13_01655).
Step 5: Hydroxymethylbilane => Uroporphyrinogen III. Hydroxymethylbilane <=> Uroporphyrinogen III + H2O (R03165, EC 4.2.1.75). Catalysed by uroporphyrinogen III methyltransferase / synthase: cysG (EYD13_01660).
Step 6: Uroporphyrinogen III => Coproporphyrinogen III. Uroporphyrinogen III <=> Coproporphyrinogen III + 4 CO2 (R03197, EC 4.1.1.37). Catalysed by uroporphyrinogen decarboxylase: hemE (EYD13_13450).
Step 7: Coproporphyrinogen III => Coproporphyrin III. Coproporphyrinogen III + 3 Oxygen <=> Coproporphyrin III + 3 Hydrogen peroxide (R04178, EC 1.3.3.15). Catalysed by protoporphyrinogen/coproporphyrinogen III oxidase: hemY2 (EYD13_13445).
Step 8: Coproporphyrin III => Fe-coproporphyrin III. Fe-coproporphyrin III + 2 H+ <=> Coproporphyrin III + Fe2+ (R11329, EC 4.99.1.9). Catalysed by protoporphyrin/coproporphyrin ferrochelatase: hemH (EYD13_12420).
Step 9: Fe-coproporphyrin III => Heme. Fe-coproporphyrin III + 2 Hydrogen peroxide <=> Heme + 2 CO2 + 4 H2O (R11522, EC 1.3.98.5). Catalysed by hydrogen peroxide-dependent heme synthase: cld (EYD13_13440).

Siroheme biosynthesis, glutamyl-tRNA => siroheme (module M00846, complete in this genome):
Step 1: L-Glutamyl-tRNA(Glu) => (S)-4-Amino-5-oxopentanoate. Reaction R04109 (hemA), as in step 1 of module M00926.
Step 2: (S)-4-Amino-5-oxopentanoate => 5-Aminolevulinate. Reaction R02272 (hemL), as in step 2 of module M00926.
Step 3: 5-Aminolevulinate => Porphobilinogen. Reaction R00036 (hemB), as in step 3 of module M00926.
Step 4: Porphobilinogen => Hydroxymethylbilane. Reaction R00084 (hemC), as in step 4 of module M00926.
Step 5: Hydroxymethylbilane => Uroporphyrinogen III. Reaction R03165 (cysG), as in step 5 of module M00926.
Step 6: Uroporphyrinogen III => Precorrin 2. 2 S-Adenosyl-L-methionine + Uroporphyrinogen III <=> 2 S-Adenosyl-L-homocysteine + Precorrin 2 (R03194, EC 2.1.1.107). Catalysed by uroporphyrin-III C-methyltransferase / precorrin-2 dehydrogenase / sirohydrochlorin ferrochelatase: sumT (EYD13_12615); uroporphyrinogen III methyltransferase / synthase: cysG.
Step 7: Precorrin 2 => Sirohydrochlorin. Precorrin 2 + NAD+ <=> Sirohydrochlorin + NADH + H+ (R03947, EC 1.3.1.76). Catalysed by uroporphyrin-III C-methyltransferase / precorrin-2 dehydrogenase / sirohydrochlorin ferrochelatase: sumT.
Step 8: Sirohydrochlorin => Siroheme. Siroheme + 2 H+ <=> Fe2+ + Sirohydrochlorin (R02864, EC 4.99.1.4). Catalysed by uroporphyrin-III C-methyltransferase / precorrin-2 dehydrogenase / sirohydrochlorin ferrochelatase: sumT.

Heme biosynthesis, plants and bacteria, glutamate => heme (module M00121, partly present):
Step 1: L-Glutamate => L-Glutamyl-tRNA(Glu). tRNA(Glu) + L-Glutamate + ATP <=> L-Glutamyl-tRNA(Glu) + Diphosphate + AMP (R05578, EC 6.1.1.17). Catalysed by glutamyl-tRNA synthetase: gltX (EYD13_04910).
Step 2: L-Glutamyl-tRNA(Glu) => (S)-4-Amino-5-oxopentanoate. Reaction R04109 (hemA), as in step 1 of module M00926.
Step 3: (S)-4-Amino-5-oxopentanoate => 5-Aminolevulinate. Reaction R02272 (hemL), as in step 2 of module M00926.
Step 4: 5-Aminolevulinate => Porphobilinogen. Reaction R00036 (hemB), as in step 3 of module M00926.
Step 5: Porphobilinogen => Hydroxymethylbilane. Reaction R00084 (hemC), as in step 4 of module M00926.
Step 6: Hydroxymethylbilane => Uroporphyrinogen III. Reaction R03165 (cysG), as in step 5 of module M00926.
Step 7: Uroporphyrinogen III => Coproporphyrinogen III. Reaction R03197 (hemE), as in step 6 of module M00926.
Step 8: Coproporphyrinogen III => Protoporphyrinogen IX. Reaction R03220 or R06895. No gene is listed for this step.
Step 9: Protoporphyrinogen IX => Protoporphyrin. Protoporphyrinogen IX + 3 Oxygen <=> Protoporphyrin + 3 Hydrogen peroxide (R03222, EC 1.3.3.4). Catalysed by protoporphyrinogen/coproporphyrinogen III oxidase: hemY2.
Step 10: Protoporphyrin => Heme. Protoporphyrin + Fe2+ <=> Heme + 2 H+ (R00310, EC 4.98.1.1). Catalysed by protoporphyrin/coproporphyrin ferrochelatase: hemH.

Cobalamin biosynthesis, cobyrinate a,c-diamide => cobalamin (module M00122, partly present):
Step 1: Cob(II)yrinate a,c diamide => Adenosyl cobyrinate a,c diamide. 2 ATP + 2 Cob(II)yrinate a,c diamide + [Reduced NADPH---hemoprotein reductase] <=> 2 Triphosphate + 2 Adenosyl cobyrinate a,c diamide + [Oxidized NADPH---hemoprotein reductase] (R12184, EC 2.5.1.17). Catalysed by cob(I)alamin adenosyltransferase: EYD13_16310.
Step 2: Adenosyl cobyrinate a,c diamide => Adenosyl cobyrinate hexaamide. Reaction R05225. No gene is listed for this step.
Step 3: Adenosyl cobyrinate hexaamide => Adenosyl cobinamide. ATP + Adenosyl cobyrinate hexaamide + (R)-1-Aminopropan-2-ol <=> ADP + Orthophosphate + Adenosyl cobinamide (R07302, EC 6.3.1.10). Catalysed by adenosylcobinamide-phosphate synthase: EYD13_03875.
Step 4: Adenosyl cobinamide => Adenosyl cobinamide phosphate. Adenosyl cobinamide + ATP <=> Adenosyl cobinamide phosphate + ADP (R05221, EC 2.7.1.156). Catalysed by adenosylcobinamide kinase / adenosylcobinamide-phosphate guanylyltransferase: cobU (EYD13_04655). Alternatively: Adenosyl cobinamide + GTP <=> Adenosyl cobinamide phosphate + GDP (R06558, EC 2.7.1.156). Catalysed by adenosylcobinamide kinase / adenosylcobinamide-phosphate guanylyltransferase: cobU.
* Alternative to steps 3-4: Adenosyl cobyrinate hexaamide => Adenosyl cobinamide phosphate. Adenosyl cobyrinate hexaamide + D-1-Aminopropan-2-ol O-phosphate + ATP <=> Adenosyl cobinamide phosphate + ADP + Orthophosphate (R06529, EC 6.3.1.10). Catalysed by adenosylcobinamide-phosphate synthase: EYD13_03875.
Step 5: Adenosyl cobinamide phosphate => Adenosine-GDP-cobinamide. Adenosyl cobinamide phosphate + GTP <=> Adenosine-GDP-cobinamide + Diphosphate (R05222, EC 2.7.7.62). Catalysed by adenosylcobinamide kinase / adenosylcobinamide-phosphate guanylyltransferase: cobU.
Step 6: New starting compound: Dimethylbenzimidazole => N1-(5-Phospho-alpha-D-ribosyl)-5,6-dimethylbenzimidazole. Nicotinate D-ribonucleotide + Dimethylbenzimidazole <=> Nicotinate + N1-(5-Phospho-alpha-D-ribosyl)-5,6-dimethylbenzimidazole + H+ (R04148, EC 2.4.2.21). Catalysed by nicotinate-nucleotide--dimethylbenzimidazole phosphoribosyltransferase: cobT (EYD13_05765).
Step 7: N1-(5-Phospho-alpha-D-ribosyl)-5,6-dimethylbenzimidazole => alpha-Ribazole. N1-(5-Phospho-alpha-D-ribosyl)-5,6-dimethylbenzimidazole + H2O <=> alpha-Ribazole + Orthophosphate (R04594, EC 3.1.3.73). Catalysed by alpha-ribazole phosphatase: EYD13_07590; ribonuclease H / adenosylcobalamin/alpha-ribazole phosphatase: pspA2 (EYD13_03945).
Step 8: Adenosine-GDP-cobinamide + alpha-Ribazole => Cobamide coenzyme. Reaction R05223. No gene is listed for this step.

Further reactions:
* Cobyrinate => Cob(II)yrinate a,c diamide. Cobyrinate + 2 L-Glutamine + 2 ATP + 2 H2O <=> Cob(II)yrinate a,c diamide + 2 L-Glutamate + 2 ADP + 2 Orthophosphate (R05815, EC 6.3.5.11). Catalysed by cobyrinic acid a,c-diamide synthase: cobB1 (EYD13_04645).
* Hydrogenobyrinate => Hydrogenobyrinate a,c diamide. Hydrogenobyrinate + 2 L-Glutamine + 2 ATP + 2 H2O <=> Hydrogenobyrinate a,c diamide + 2 Orthophosphate + 2 L-Glutamate + 2 ADP (R05224, EC 6.3.5.9). Catalysed by cobyrinic acid a,c-diamide synthase: cobB1.
* Cob(I)yrinate a,c diamide => Adenosyl cobyrinate a,c diamide. Cob(I)yrinate a,c diamide + ATP <=> Adenosyl cobyrinate a,c diamide + Triphosphate (R05220, EC 2.5.1.17). Catalysed by cob(I)alamin adenosyltransferase: EYD13_16310.
* Uroporphyrinogen I => Coproporphyrinogen I. Uroporphyrinogen I <=> Coproporphyrinogen I + 4 CO2 (R04972, EC 4.1.1.37). Catalysed by uroporphyrinogen decarboxylase: hemE.
* Protoporphyrin => Magnesium protoporphyrin. ATP + Protoporphyrin + Magnesium cation + H2O <=> ADP + Orthophosphate + Magnesium protoporphyrin + 2 H+ (R03877, EC 6.6.1.1). Catalysed by magnesium chelatase subunit I: EYD13_12410.
* Fe2+ => Fe3+. Oxygen + 4 Fe2+ + 4 H+ <=> 4 Fe3+ + 2 H2O (R00078, EC 1.16.3.1). Catalysed by bacterioferritin B: bfrB (EYD13_00555).
* Heme => Heme O. Heme + H2O + trans,trans-Farnesyl diphosphate <=> Heme O + Diphosphate (R07411, EC 2.5.1.141). Catalysed by heme o synthase: ctaB (EYD13_09115).
* Heme O => Heme A. Heme O + H2O + 2 Acceptor <=> Heme A + 2 Reduced acceptor (R07412, EC 1.17.99.9). Catalysed by heme a synthase: ctaA (EYD13_09160).
* Cob(I)alamin => Cobamide coenzyme. ATP + Cob(I)alamin <=> Triphosphate + Cobamide coenzyme (R01492, EC 2.5.1.17). Catalysed by cob(I)alamin adenosyltransferase: EYD13_16310.
* Cobinamide => Adenosyl cobinamide. ATP + Cobinamide <=> Triphosphate + Adenosyl cobinamide (R07268, EC 2.5.1.17). Catalysed by cob(I)alamin adenosyltransferase: EYD13_16310.

Modules complete in this genome:
* Siroheme biosynthesis, glutamyl-tRNA => siroheme (M00846)
* Heme biosynthesis, bacteria, glutamyl-tRNA => coproporphyrin III => heme (M00926)
